Gut microbiome atlas model msp_1207: Starch and sucrose metabolism
Organism: unclassified Bacteroides (metagenomic species pangenome msp_1207)
14 reactions.
The model file names no subsystems; reactions are grouped by the subsystem or pathway that their identifiers have in BiGG, VMH, KEGG or MetaCyc, so a group may be only a fragment of its pathway.

1. alpha,alpha-Trehalose glucohydrolase, EC 3.2.1.28
   H2O + TRHL => 2 D-Glucose  (cytosol)

2. Amylomaltase (maltotriose), EC 2.4.1.25
   Maltose + Amylotriose <=> D-Glucose + Maltotetraose  (cytosol)

3. Amylomaltase (maltotetraose), EC 2.4.1.25
   Maltose + Maltotetraose <=> D-Glucose + Maltopentaose  (cytosol)

4. Amylomaltase (maltopentaose), EC 2.4.1.25
   Maltose + Maltopentaose <=> D-Glucose + Maltohexaose  (cytosol)

5. beta-D-Glucoside glucohydrolase, EC 3.2.1.21
   H2O + CELB => 2 beta-D-Glucose  (cytosol)

6. 1,4-beta-D-Glucan glucohydrolase, EC 3.2.1.74, 3.2.1.21
   H2O + CELB => 2 D-Glucose  (cytosol)

7. beta-D-Glucose 1-phosphate 1,6-phosphomutase, EC 5.4.2.6
   beta-D-Glucose 1-phosphate <=> beta-D-Glucose 6-phosphate  (cytosol)

8. Dextrin 6-alpha-D-glucanohydrolase, EC 3.2.1.33
   H2O + Starch => D-Glucose + Amylose  (cytosol)

9. 1,4-alpha-D-Glucan:orthophosphate alpha-D-glucosyltransferase, EC 2.4.1.1
   Phosphate + H+ + Starch <=> Glucose-1-phosphate + Amylose  (cytosol)

10. ATP:alpha-D-glucose-1-phosphate adenyltransferase, EC 2.7.7.27
   ATP + Glucose-1-phosphate <=> PPi + ADPglucose  (cytosol)

11. Cyclomaltodextrin dextrin-hydrolase (decyclizing), EC 3.2.1.54
   H2O + Cyclomaltodextrin => Maltodextrin  (cytosol)

12. D-Glucoside glucohydrolase, EC 3.2.1.21
   H2O + D-Glucoside => D-Glucose + ROH  (cytosol)

13. 1,4-alpha-D-Glucan maltohydrolase, EC 3.2.1.2
   Starch => 4 D-Glucose + Maltose  (cytosol)

14. alpha-D-Glucoside glucohydrolase, EC 3.2.1.20
   H2O + Maltose => 2 D-Glucose  (cytosol)